Organism: Solanum lycopersicum
Source: MapMan bin assignment (MapMan store resource 539)

Component (2):
- LOC101257678 (protein WEAK CHLOROPLAST MOVEMENT UNDER BLUE LIGHT 1)
- LOC101264192 (protein WEAK CHLOROPLAST MOVEMENT UNDER BLUE LIGHT 1-like)

Component (1):
- LOC101261382 (protein PLASTID MOVEMENT IMPAIRED 2)

MapMan bin: Cytoskeleton organisation > plastid movement > WEB1-PMI2 actin filament reorganisation complex
Identifier: 20.5.7
Parent bin: Cytoskeleton organisation > plastid movement
Child terms with annotated genes: Cytoskeleton organisation > plastid movement > WEB1-PMI2 actin filament reorganisation complex > component WEB1 (2); Cytoskeleton organisation > plastid movement > WEB1-PMI2 actin filament reorganisation complex > component PMI2 (1)
